One subsystem of 2126346.6 (emmamglass/ProbioticsAndWomensHealth), a genome-scale metabolic model of Peterkaempfera bronchialis: 10 reactions and 6 genes.
The model file names no subsystems; reactions are grouped by the subsystem or pathway that their identifiers have in BiGG, VMH, KEGG or MetaCyc, so a group may be only a fragment of its pathway.
Identifiers like mvq:MYVA_5337 are KEGG genes, often of other species, which seem to stand in for this genome's matching genes.

1. rxn03603, EC 1.14.12.-
   Toluate + NADPH + O2 + H+ => 4-Methylcyclohexa-3,5-diene-1,2-cis-diol-1-carboxylic acid + NADP  (cytosol)
   Genes: mvq:MYVA_5337 or avn:Avin_08610

2. rxn03728, EC 1.14.12.-
   o-Toluate + NADH + O2 + H+ => 1,2-Dihydroxy-6-methylcyclohexa-3,5-dienecarboxylate + NAD  (cytosol)
   Genes: mvq:MYVA_5337 or avn:Avin_08610

3. benzoate 1,2-dioxygenase, EC 1.14.12.-
   NADH + O2 + H+ + Toluate => 4-Methylcyclohexa-3,5-diene-1,2-cis-diol-1-carboxylic acid + NAD  (cytosol)
   Genes: mvq:MYVA_5337 or avn:Avin_08610

4. benzoate 1,2-dioxygenase, EC 1.14.12.-
   m-toluate + NADH + O2 + H+ => 1,2-Dihydroxy-3-methylcyclohexa-3,5-dienecarboxylate + NAD  (cytosol)
   Genes: mvq:MYVA_5337 or avn:Avin_08610

5. 2-Hydroxy-5-methyl-cis,cis-muconic-semialdehyde formylhydrolase, EC 3.7.1.9
   2-Hydroxy-5-methyl-cis,cis-muconic semialdehyde + H2O => 2-Hydroxy-cis-hex-2,4-dienoate + Formate + H+  (cytosol)
   Genes: psee:FRP1_12950

6. 4-Methylbenzyl alcohol:NAD+ oxidoreductase, EC 1.1.1.90
   4-Tolylcarbinol + NAD <=> p-Tolualdehyde + NADH + H+  (cytosol)
   Genes: stri:C7M71_008805

7. rxn03650, EC 1.1.1.90
   2-Methylbenzyl alcohol + NAD <=> o-Tolualdehyde + NADH + H+  (cytosol)
   Genes: stri:C7M71_008805

8. Benzyl alcohol dehydrogenase, EC 1.1.1.90
   3-methylbenzylalcohol + NAD <=> m-Tolualdehyde + NADH + H+  (cytosol)
   Genes: stri:C7M71_008805

9. 2-Hydroxy-5-Methyl-Cis,Cis-Muconic Semialdehyde:Nad+ 6-Oxidoreductase, EC 1.2.1.32
   H2O + NAD + 2-Hydroxy-5-methyl-cis,cis-muconic semialdehyde <=> 2-Hydroxy-5-methyl-cis,cis-muconate + NADH + 2 H+  (cytosol)
   Genes: lug:FPZ22_13395

10. 2-Hydroxy-5-Methyl-Cis,Cis-Muconate 2-Oxo-5-Methyl-Cis-Muconate Isomerase, EC 5.3.2.-
   2-Hydroxy-5-methyl-cis,cis-muconate <=> 2-Oxo-5-methyl-cis-muconate  (cytosol)
   Genes: stri:C7M71_013870

Genes: stri:C7M71_013870, mvq:MYVA_5337, avn:Avin_08610, psee:FRP1_12950, stri:C7M71_008805, lug:FPZ22_13395

Subsystem: Xylene degradation